Glycine biosynthesis in Levilactobacillus acidifarinae DSM 19394 = JCM 15949

Class: Amino-acid biosynthesis. Proteins placed by automatic annotation (unreviewed entries).

Sub-pathway: glycine from L-serine
Step 1 of 1: glycine hydroxymethyltransferase (EC 2.1.2.1). Genes: glyA (FD25_GL001128, A0A0R1LMC8)
  (6R)-5,10-methylene-5,6,7,8-tetrahydrofolate + glycine + H2O = (6S)-5,6,7,8-tetrahydrofolate + L-serine [RHEA:15481]
